A KEGG organism pathway
Organism: Streptomyces nigrescens (Prokaryotes > Bacteria > Actinomycetota > Streptomyces)
Genes are placed on KEGG's reference pathway by orthology. The organism may not use every step.

Interactions and regulation (reference wiring, genes placed by orthology):
- Orthophosphate is linked to the complex of pstB + HEK616_64810 [pstA] + HEK616_64800 [pstC] + HEK616_64790 [pstS]/HEK616_08440 [pstS] (relation type not given).
- L-Glutamine is linked to HEK616_81680 [glnQ] (relation type not given).
- Teichoic acid is linked to the complex of HEK616_03840 [tagH]/HEK616_45690 [tagH] + HEK616_03850 [tagG]/HEK616_45700 [tagG] (relation type not given).
- Alkanesulfonate is linked to the complex of ssuB group (ssuB, HEK616_38920 [ssuB], HEK616_43760 [ssuB], HEK616_49950 [ssuB]) + ssuC_1/ssuC_2/HEK616_49960 [ssuC] + ssuA group (ssuA, HEK616_25640 [ssuA], HEK616_38900 [ssuA], HEK616_49940 [ssuA]) (relation type not given).
- Hemine is linked to the complex of HEK616_50390 [hrtA] + HEK616_50380 [hrtB] (relation type not given).
- Oleandomycin is linked to the complex of HEK616_12420 [oleC4] + HEK616_71060 [oleC5]/HEK616_12410 [oleC5] (relation type not given).
- Spermidine/Putrescine is linked to the complex of HEK616_53840 [potA] + HEK616_53830 [potB] + HEK616_53820 [potC] + HEK616_53850 [potD]/HEK616_53900 [potD] (relation type not given).
- Thiamine is linked to the complex of fbpC + HEK616_54030 [thiP] + HEK616_54040 [thiB] (relation type not given).
- Molybdate is linked to the complex of HEK616_24790 [modC] + modA (relation type not given).
- L-Glutamate is linked to the complex of HEK616_52910 [gluA]/HEK616_48150 [gluA] + HEK616_52940 [gluD]/HEK616_48120 [gluD] + HEK616_52930 [gluC]/HEK616_48130 [gluC] + HEK616_52920 [gluB]/HEK616_12040 [gluB]/HEK616_48140 [gluB] (relation type not given).
- 2-Aminoethylphosphonate is linked to the complex of HEK616_05080 [phnV] + HEK616_05060 [phnT] + HEK616_05090 [phnS] + HEK616_05070 [phnU] (relation type not given).
- Maltose/Maltodextrin is linked to HEK616_63930 [msmX]/HEK616_30530 [msmX] (relation type not given).
- Betaine/Choline/L-Proline is linked to the complex of HEK616_62010 [proV]/HEK616_19370 [proV] + HEK616_19380 [proW]/HEK616_61990 [proW] + HEK616_61980 [proX]/HEK616_19380 [proW] (relation type not given).
- Betaine/Choline/L-Proline is linked to the complex of HEK616_02890 [opuA]/HEK616_04400 [opuA]/HEK616_70660 [opuA] + proW group (proW, HEK616_02880 [opuBD], HEK616_04390 [opuBD], HEK616_04410 [opuBD], HEK616_65790 [opuBD], HEK616_65800 [opuBD], HEK616_70630 [opuBD], HEK616_70640 [opuBD], HEK616_36190 [opuBD]) + proX group (proX, HEK616_02860 [opuC], HEK616_04380 [opuC], HEK616_65780 [opuC], HEK616_36180 [opuC]) (relation type not given).
- Galactose oligosaccharide/Cyclomaltodextrin/Maltodextrin is linked to the complex of HEK616_63930 [msmX]/HEK616_30530 [msmX] + HEK616_12590 [ganQ] + HEK616_12580 [ganP] + HEK616_12570 [cycB] (relation type not given).
- L-Valine/L-Leucine/L-Isoleucine is linked to the complex of HEK616_15040 [livF] + HEK616_15050 [livG] + HEK616_15060 [livM] + HEK616_15070 [livH] + HEK616_62750 [livK]/HEK616_15080 [livK] (relation type not given).
- Melibiose/Raffinose/Isomaltotriose is linked to HEK616_63930 [msmX]/HEK616_30530 [msmX] (relation type not given).
- Mannitol/D-Sorbitol is linked to the complex of HEK616_63930 [msmX]/HEK616_30530 [msmX] + HEK616_22510 [smoG] + HEK616_22520 [smoF] + HEK616_22530 [smoE] (relation type not given).
- D-Methionine is linked to the complex of metN + HEK616_20020 [metI] + HEK616_20030 [metQ] (relation type not given).
- Sucrose/Maltose/alpha,alpha-Trehalose is linked to the complex of HEK616_27630 [aglE]/HEK616_04020 [aglE] + HEK616_63930 [msmX]/HEK616_30530 [msmX] + HEK616_03990 [aglG]/HEK616_27610 [aglG] + HEK616_04000 [aglF]/HEK616_27620 [aglF] (relation type not given).
- Oligopeptide is linked to the complex of HEK616_59480 [oppF] + HEK616_59490 [oppD] + HEK616_59500 [oppC] + HEK616_59510 [oppB] + HEK616_59520 [oppA] (relation type not given).
- alpha,alpha-Trehalose/Maltose is linked to the complex of HEK616_30500 [thuG] + HEK616_30510 [thuF] + HEK616_27650 [thuE]/HEK616_30520 [thuE]/HEK616_16280 [thuE] (relation type not given).
- N-Acetyl-D-glucosamine is linked to the complex of HEK616_50760 [ngcG] + HEK616_50770 [ngcF] + HEK616_50780 [ngcE] (relation type not given).
- Cellobiose is linked to HEK616_63930 [msmX]/HEK616_30530 [msmX] (relation type not given).
- Chitobiose is linked to the complex of HEK616_41750 [chiG] + HEK616_41740 [chiF] + HEK616_41730 [chiE] (relation type not given).
- alpha-1,5-L-Arabinobiose/alpha-1,5-L-Arabinotriose/alpha-1,5-L-Arabinotetraose is linked to HEK616_63930 [msmX]/HEK616_30530 [msmX] (relation type not given).
- Chitobiose is linked to the complex of HEK616_58250 [dasC] + HEK616_58260 [dasB] + HEK616_58270 [dasA] + HEK616_63930 [msmX]/HEK616_30530 [msmX] (relation type not given).
- Coelichelin/Fe-enterobactin is linked to the complex of HEK616_17060 [desE]/HEK616_47880 [desE]/HEK616_63380 [fagD] + HEK616_63350 [fepD]/HEK616_17070 [fepD] + HEK616_63370 [fepC]/HEK616_17090 [fepC] + HEK616_63360 [fepG]/HEK616_17080 [fepG] (relation type not given).
- D-Glucose/D-Mannose is linked to HEK616_63930 [msmX]/HEK616_30530 [msmX] (relation type not given).
- Adenosine/Inosine/Uridine is linked to the complex of HEK616_61350 [bmpA] + HEK616_61320 [nupC] + HEK616_61340 [nupA] + HEK616_61330 [nupB] (relation type not given).
- Zinc cation is linked to the complex of HEK616_08960 [znuC]/HEK616_27480 [znuC] + HEK616_08950 [znuB]/HEK616_27490 [znuB] + HEK616_08970 [znuA] (relation type not given).
- D-Xylose is linked to the complex of HEK616_50720 [xylG]/HEK616_26050 [xylG] + HEK616_50710 [xylH]/HEK616_26040 [xylH] + HEK616_50740 [xylF]/HEK616_26060 [xylF]/HEK616_43010 [xylF] (relation type not given).
- AI-2/D-Ribose/D-Xylose is linked to the complex of rbsA2 + HEK616_10710 [rbsB] + HEK616_10710 [rbsB]/HEK616_18900 [rbsB]/HEK616_43690 [rbsB] (relation type not given).
- Cobalt ion is linked to the complex of HEK616_01760 [cbiQ] + HEK616_01750 [cbiM] + HEK616_01770 [cbiO] (relation type not given).
- Nickel is linked to the complex of HEK616_01760 [cbiQ] + HEK616_01750 [cbiM] + HEK616_01770 [cbiO] (relation type not given).
- Biotin is linked to HEK616_07640 [bioY] (relation type not given).
- Biotin is linked to the complex of HEK616_11630 [ecfT] + HEK616_07640 [bioY] (relation type not given).

Genes:
- HEK616_25640: ABC transporter substrate-binding protein [K15553]
- HEK616_38900: putative nitrate ABC transporter, periplasmic protein [K15553]
- ssuA (HEK616_43770): ABC transporter substrate-binding protein [K15553]
- HEK616_49940: lipoprotein [K15553]
- HEK616_49960: sulfate ABC transporter permease [K15554]
- ssuC_1 (HEK616_25630): ABC transporter permease [K15554]
- ssuC_2 (HEK616_43750): ABC transporter permease [K15554]
- ssuB (HEK616_25620): mannosyltransferase [K15555; EC 7.6.2.14]
- HEK616_38920: hypothetical protein [K15555; EC 7.6.2.14]
- HEK616_43760: hypothetical protein [K15555; EC 7.6.2.14]
- HEK616_49950: ABC transporter ATP-binding protein [K15555; EC 7.6.2.14]
- modA (HEK616_24780): molybdate-binding protein [K02020]
- HEK616_24790: hypothetical protein [K02017, K02018; EC 7.3.2.5]
- HEK616_54040: thiamine ABC transporter substrate-binding protein [K02064]
- HEK616_54030: iron ABC transporter permease [K02063]
- fbpC (HEK616_54020): Fe(3+) ions import ATP-binding protein FbpC [K02062; EC 7.6.2.15]
- HEK616_53850: ABC transporter substrate-binding protein [K11069]
- HEK616_53900: polyamine-binding lipoprotein [K11069]
- HEK616_53820: ABC transporter permease [K11070]
- HEK616_53830: ABC transporter permease [K11071]
- HEK616_53840: polyamine-transporting ATPase [K11072; EC 7.6.2.11]
- HEK616_05090: 2-aminoethylphosphonate ABC transporter substrate-binding protein [K11081]
- HEK616_05080: phosphonate ABC transporter permease [K11082]
- HEK616_05070: 2-aminoethylphosphonate ABC transporter permease [K11083]
- HEK616_05060: ABC transporter ATP-binding protein [K11084]
- HEK616_61980: glycine/betaine-binding protein [K02002]
- HEK616_19380: glycine/betaine ABC transporter permease [K02001, K02002]
- HEK616_61990: glycine/betaine ABC transporter permease [K02001]
- HEK616_62010: glycine/betaine ABC transporter ATP-binding protein [K02000; EC 7.6.2.9]
- HEK616_19370: glycine/betaine ABC transporter ATP-binding protein [K02000; EC 7.6.2.9]
- HEK616_02860: glycine/betaine ABC transporter substrate-binding protein [K05845]
- HEK616_04380: glycine/betaine ABC transporter substrate-binding protein [K05845]
- HEK616_65780: glycine/betaine ABC transporter substrate-binding protein [K05845]
- proX (HEK616_70650): glycine/betaine ABC transporter substrate-binding protein [K05845]
- HEK616_36180: glycine/betaine ABC transporter substrate-binding protein [K05845]
- proW (HEK616_02870): glycine/betaine ABC transporter permease [K05846]
- HEK616_02880: ABC transporter permease [K05846]
- HEK616_04390: permease [K05846]
- HEK616_04410: ABC transporter permease [K05846]
- HEK616_65790: ABC transporter permease [K05846]
- HEK616_65800: glycine/betaine ABC transporter permease [K05846]
- HEK616_70630: hypothetical protein [K05846]
- HEK616_70640: ABC transporter permease [K05846]
- HEK616_36190: hypothetical protein [K05846]
- HEK616_02890: proline/glycine betaine ABC transporter ATP-binding protein [K05847; EC 7.6.2.9]
- HEK616_04400: ABC transporter ATP-binding protein [K05847; EC 7.6.2.9]
- HEK616_70660: ABC transporter ATP-binding protein [K05847; EC 7.6.2.9]
- HEK616_63930: ABC transporter ATP-binding protein [K10112; EC 7.5.2.-]
- HEK616_30530: sugar ABC transporter ATP-binding protein [K10112; EC 7.5.2.-]
- HEK616_12570: sugar ABC transporter substrate-binding protein [K15770]
- HEK616_12580: ABC transporter permease [K15771]
- HEK616_12590: ABC transporter permease [K15772]
- HEK616_22530: sugar ABC transporter substrate-binding protein [K10227]
- HEK616_22520: sugar ABC transporter permease [K10228]
- HEK616_22510: mannitol ABC transporter permease [K10229]
- HEK616_27630: sugar ABC transporter substrate-binding protein [K10232]
- HEK616_04020: sugar ABC transporter substrate-binding protein [K10232]
- HEK616_04000: ABC transporter permease [K10233]
- HEK616_27620: ABC transporter permease [K10233]
- HEK616_03990: sugar ABC transporter permease [K10234]
- HEK616_27610: sugar ABC transporter permease [K10234]
- HEK616_27650: ABC transporter substrate-binding protein [K10236]
- HEK616_30520: ABC transporter substrate-binding protein [K10236]
- HEK616_16280: hypothetical protein [K10236]
- HEK616_30510: ABC transporter permease [K10237]
- HEK616_30500: ABC transporter permease [K10238]
- HEK616_50780: carbohydrate ABC transporter, N-acetylglucosamine/diacetylchitobiose-binding protein [K10200]
- HEK616_50770: sugar ABC transporter permease [K10201]
- HEK616_50760: sugar ABC transporter permease [K10202]
- HEK616_58270: sugar transporter [K17329]
- HEK616_58260: sugar ABC transporter permease [K17330]
- HEK616_58250: sugar ABC transporter permease [K17331]
- HEK616_41730: solute-binding protein [K17244]
- HEK616_41740: ABC transporter permease [K17245]
- HEK616_41750: ABC transporter permease [K17246]
- HEK616_75670: sugar ABC transporter substrate-binding protein [K10546]
- HEK616_75650: ABC transporter permease [K10547]
- HEK616_75660: xylose ABC transporter ATP-binding protein [K10548; EC 7.5.2.-]
- HEK616_61350: lipoprotein [K07335]
- HEK616_61330: ABC transporter permease [K23535]
- HEK616_61320: ABC transporter permease [K23536]
- HEK616_61340: sugar ABC transporter ATP-binding protein [K23537]
- HEK616_10710: hypothetical protein [K10439, K10440]
- HEK616_18900: ABC transporter substrate-binding protein [K10439]
- HEK616_43690: sugar ABC transporter substrate-binding protein [K10439]
- rbsA2 (HEK616_10700): ribose import ATP-binding protein RbsA 2 [K10441; EC 7.5.2.7]
- HEK616_50740: solute-binding protein [K10543]
- HEK616_26060: solute-binding protein [K10543]
- HEK616_43010: solute-binding protein [K10543]
- HEK616_50710: ABC transporter permease [K10544]
- HEK616_26040: ABC transporter permease [K10544]
- HEK616_50720: ABC transporter ATP-binding protein [K10545; EC 7.5.2.10]
- HEK616_26050: ABC transporter ATP-binding protein [K10545; EC 7.5.2.10]
- HEK616_64790: phosphate-binding protein PstS [K02040]
- HEK616_08440: phosphate-binding protein [K02040]
- HEK616_64800: phosphate transport system permease protein [K02037]
- HEK616_64810: phosphate transport system permease protein PstA [K02038]
- pstB (HEK616_64820): phosphate import ATP-binding protein PstB [K02036; EC 7.3.2.1]
- HEK616_81680: glutamine ABC transporter ATP-binding protein [K10038; EC 7.4.2.1]
- HEK616_52920: ABC transporter substrate-binding protein [K10005]
- HEK616_12040: glutamate-binding protein [K10005]
- HEK616_48140: ABC transporter substrate-binding protein [K10005]
- HEK616_52930: amino acid ABC transporter permease [K10006]
- HEK616_48130: amino acid ABC transporter permease [K10006]
- HEK616_52940: amino acid ABC transporter permease [K10007]
- HEK616_48120: amino acid ABC transporter permease [K10007]
- HEK616_52910: arginine ABC transporter ATP-binding protein [K10008; EC 7.4.2.1]
- HEK616_48150: arginine ABC transporter ATP-binding protein [K10008; EC 7.4.2.1]
- HEK616_62750: lipoprotein [K01999]
- HEK616_15080: branched chain amino acid ABC transporter substrate-binding protein [K01999]
- HEK616_15070: branched-chain amino acid ABC transporter permease [K01997]
- HEK616_15060: branched-chain amino acid ABC transporter permease [K01998]
- HEK616_15050: ABC transporter ATP-binding protein [K01995]
- HEK616_15040: ABC transporter ATP-binding protein [K01996]
- HEK616_20030: lipoprotein [K02073]
- HEK616_20020: ABC transporter permease [K02072]
- metN (HEK616_20010): methionine import ATP-binding protein MetN [K02071]
- HEK616_59520: peptide ABC transporter substrate-binding protein [K15580]
- HEK616_59510: ABC transporter permease [K15581]
- HEK616_59500: peptide ABC transporter permease [K15582]
- HEK616_59490: ABC transporter ATP-binding protein [K15583]
- HEK616_59480: ABC transporter ATP-binding protein [K10823]
- HEK616_17060: ABC transporter substrate-binding protein [K25287]
- HEK616_47880: hypothetical protein [K25287]
- HEK616_63380: ABC transporter periplasmic component [K25286]
- HEK616_63350: iron ABC transporter permease [K23186]
- HEK616_17070: iron ABC transporter permease [K23186]
- HEK616_63360: ABC transporter permease [K23187]
- HEK616_17080: ABC transporter permease [K23187]
- HEK616_63370: cobalamin/Fe3+-siderophore ABC transporter ATP-binding protein [K23188; EC 7.2.2.17, 7.2.2.-]
- HEK616_17090: ABC transporter [K23188; EC 7.2.2.17, 7.2.2.-]
- HEK616_08970: zinc ABC transporter substrate-binding protein [K09815]
- HEK616_08950: ABC transporter [K09816]
- HEK616_27490: hypothetical protein [K09816]
- HEK616_08960: ABC transporter [K09817; EC 7.2.2.20]
- HEK616_27480: ABC transporter ATP-binding protein [K09817; EC 7.2.2.20]
- HEK616_01750: hypothetical protein [K02007]
- HEK616_01760: cobalt ECF transporter T component CbiQ [K02008]
- HEK616_01770: putative ABC transporter ATP-binding protein [K02006]
- HEK616_07640: biotin synthase [K03523]
- HEK616_11630: cobalt ABC transporter permease [K16785]
- HEK616_03850: transport permease protein [K09692]
- HEK616_45700: transport permease protein [K09692]
- HEK616_03840: ABC transporter ATP-binding protein [K09693; EC 7.5.2.4]
- HEK616_45690: ABC transporter ATP-binding protein [K09693; EC 7.5.2.4]
- HEK616_50380: ABC transporter substrate-binding protein [K09813]
- HEK616_50390: ABC transporter ATP-binding protein [K09814; EC 7.6.2.-]
- HEK616_71060: transport permease protein [K18233]
- HEK616_12410: transport permease protein [K18233]
- HEK616_12420: daunorubicin resistance protein DrrA family ABC transporter ATP-binding protein [K18232]
- HEK616_04110: cell division protein FtsX [K09811]
- HEK616_04100: cell division ATP-binding protein FtsE [K09812]
- HEK616_64380: multidrug ABC transporter ATP-binding protein [K18887]
- HEK616_64370: multidrug ABC transporter ATP-binding protein [K18888]
- HEK616_69000: ABC transporter [K16014]
- HEK616_52600: ABC transporter ATP-binding protein [K18230]

Compounds on the reference map, across all species:
Orthophosphate; L-Glutamate; D-Glucose; Heme; Manganese; Glycine; Zinc cation; L-Alanine; L-Lysine; L-Aspartate; Glutathione; Sulfate; L-Arginine; L-Glutamine; L-Serine; Copper; L-Ornithine; L-Phenylalanine; Urea; Nitrite; Sucrose; sn-Glycerol 3-phosphate; D-Fructose; Oligopeptide; Dipeptide; Choline; Glycerol; Biotin; D-Ribose; L-Leucine; Putrescine; L-Histidine; myo-Inositol; N-Acetyl-D-glucosamine; L-Proline; L-Amino acid; D-Mannose; Cobalt ion; D-Xylose; L-Valine; Cellobiose; L-Threonine; Maltose; Adenosine; Lactose; Nitrate; Taurine; Riboflavin; L-Arabinose; HCO3-; Nickel; Inosine; Uridine; Spermidine; Thiosulfate; Deoxyguanosine; D-Galacturonate; Lipopolysaccharide; Thiamine; Xylitol; Guanosine; Mannitol; L-Isoleucine; 5-Aminolevulinate; Pectate; Cytidine; Carnitine; L-Cystine; Raffinose; Erythritol; Deoxyuridine; Deoxyadenosine; Betaine; D-Sorbitol; D-Methionine; Phospholipid; Deoxycytidine; Choline sulfate; Cyclomaltodextrin; alpha,alpha-Trehalose; Orthophosphoric monoester; Hydroxyproline; Inositol 1-phosphate; 4-Trimethylammoniobutanoate; 4-Amino-5-hydroxymethyl-2-methylpyrimidine; Sodium cation; Cyanate; D-Allose; Phthalate; Xylobiose; Bacitracin; Chitobiose; Nopaline; D-Rhamnose; Xanthosine; Lipoprotein; Maltotriose; Maltodextrin; Oleandomycin; Isomaltotriose; Digalacturonate; 2-Aminoethylphosphonate; Galactose oligosaccharide; Methyl beta-D-galactoside; (E)-4-(Trimethylammonio)but-2-enoate; Octopine; Ciprofloxacin; Melibiose; Deoxyinosine; Vitamin B12; Fe(III)hydroxamate; Fe(III)dicitrate; Fe-enterobactin; Molybdate; Norfloxacin; Capsular polysaccharide; Lipo-oligosaccharide; Teichoic acid; Hemine; Sparfloxacin; Moxifloxacin; Polymyxin B; Colistin sulfate; Fe2+; Fe3+; Alkanesulfonate; Coelichelin; AI-2; Mannopine; Nickel(2+); N-Formyl-4-amino-5-aminomethyl-2-methylpyrimidine; alpha-1,5-L-Arabinobiose; alpha-1,5-L-Arabinotriose; alpha-1,5-L-Arabinotetraose; Aldotetraouronic acid; Tungstate; D-Galactofuranose; S-Methyl-L-cysteine; Maltotetraose

This pathway is ABC transporters - Streptomyces nigrescens.
KEGG pathway snig02010
Class: Environmental Information Processing > Membrane transport

The ATP-binding cassette (ABC) transporters form one of the largest known protein families, and are widespread in bacteria, archaea, and eukaryotes. They couple ATP hydrolysis to active transport of a wide variety of substrates such as ions, sugars, lipids, sterols, peptides, proteins, and drugs. The structure of a prokaryotic ABC transporter usually consists of three components; typically two integral membrane proteins each having six transmembrane segments, two peripheral proteins that bind and hydrolyze ATP, and a periplasmic (or lipoprotein) substrate-binding protein. Many of the genes for the three components form operons as in fact observed in many bacterial and archaeal genomes. On the other hand, in a typical eukaryotic ABC transporter, the membrane spanning protein and the ATP-binding protein are fused, forming a multi-domain protein with the membrane-spanning domain (MSD) and the nucleotide-binding domain (NBD).
